Pathway: Cysteine and methionine metabolism - Mucilaginibacter aureus
KEGG pathway maue00270
Organism: Mucilaginibacter aureus (Prokaryotes > Bacteria > Bacteroidota > Mucilaginibacter)
Projected from a reference pathway through KEGG orthologs, so not all of it need apply to this organism.
Only part of this genome's gene assignments is listed here.
Class: Metabolism > Amino acid metabolism

[Methionine biosynthesis, aspartate => homoserine => methionine (module M00017, partly present)]
1) L-Aspartate => 4-Phospho-L-aspartate. ATP + L-Aspartate <=> ADP + 4-Phospho-L-aspartate (R00480, EC 2.7.2.4). Catalysed by bifunctional aspartokinase / homoserine dehydrogenase 1: thrA (ACFGVR_07195).
2) 4-Phospho-L-aspartate => L-Aspartate 4-semialdehyde. Reaction R02291.
3) L-Aspartate 4-semialdehyde <=> L-Homoserine. L-Homoserine + NAD+ <=> L-Aspartate 4-semialdehyde + NADH + H+ (R01773, EC 1.1.1.3). Catalysed by bifunctional aspartokinase / homoserine dehydrogenase 1: thrA. Alternatively: L-Homoserine + NADP+ <=> L-Aspartate 4-semialdehyde + NADPH + H+ (R01775, EC 1.1.1.3). Catalysed by bifunctional aspartokinase / homoserine dehydrogenase 1: thrA.
4) L-Homoserine <=> O-Succinyl-L-homoserine. Succinyl-CoA + L-Homoserine <=> CoA + O-Succinyl-L-homoserine (R01777, EC 2.3.1.46). Catalysed by homoserine O-acetyltransferase/O-succinyltransferase: metX (ACFGVR_17405).
5) O-Succinyl-L-homoserine => L-Cystathionine. Reaction R03260.
6) From the product of step 3: L-Homoserine => O-Phospho-L-homoserine. Reaction R01771.
7) O-Phospho-L-homoserine => L-Cystathionine. Reaction R13363.
8) L-Cystathionine => L-Homocysteine. Reaction R01286.
9) L-Homocysteine => L-Methionine. 5-Methyltetrahydropteroyltri-L-glutamate + L-Homocysteine <=> Tetrahydropteroyltri-L-glutamate + L-Methionine (R04405, EC 2.1.1.14). Catalysed by 5-methyltetrahydropteroyltriglutamate--homocysteine methyltransferase: metE (ACFGVR_18365).

[Methionine degradation (module M00035, partly present)]
1) L-Methionine => S-Adenosyl-L-methionine. Orthophosphate + Diphosphate + S-Adenosyl-L-methionine <=> ATP + L-Methionine + H2O (R00177, EC 2.5.1.6). Catalysed by S-adenosylmethionine synthetase: metK (ACFGVR_05720).
2) S-Adenosyl-L-methionine => S-Adenosyl-L-homocysteine. Reaction R04858.
3) S-Adenosyl-L-homocysteine => L-Homocysteine. S-Adenosyl-L-homocysteine + H2O <=> Adenosine + L-Homocysteine (R00192, EC 3.13.2.1). Catalysed by adenosylhomocysteinase: ahcY (ACFGVR_22555).
4) L-Serine + L-Homocysteine => L-Cystathionine. L-Serine + L-Homocysteine <=> L-Cystathionine + H2O (R01290, EC 4.2.1.22). Catalysed by cystathionine beta-synthase: ACFGVR_21595.

[Further reactions]
  L-Homoserine => O-Acetyl-L-homoserine. Acetyl-CoA + L-Homoserine <=> CoA + O-Acetyl-L-homoserine (R01776, EC 2.3.1.31). Catalysed by homoserine O-acetyltransferase/O-succinyltransferase: metX.
  O-Phospho-L-serine <=> 3-Phosphonooxypyruvate. O-Phospho-L-serine + 2-Oxoglutarate <=> 3-Phosphonooxypyruvate + L-Glutamate (R04173, EC 2.6.1.52). Catalysed by phosphoserine aminotransferase: serC (ACFGVR_19050).
